L-histidine biosynthesis in Phycisphaera mikurensis NBRC 102666

Class: Amino-acid biosynthesis. Proteins placed by automatic annotation (unreviewed entries).

Sub-pathway: L-histidine from 5-phospho-alpha-D-ribose 1-diphosphate
Step 1 of 9: ATP phosphoribosyltransferase (EC 2.4.2.17). Genes: hisG (PSMK_13910, I0IE62)
  1-(5-phospho-beta-D-ribosyl)-ATP + diphosphate = 5-phospho-alpha-D-ribose 1-diphosphate + ATP [RHEA:18473]
Step 3 of 9: phosphoribosyl-AMP cyclohydrolase (EC 3.5.4.19); phosphoribosyl-ATP diphosphatase (EC 3.6.1.31). Genes: hisI (PSMK_29970, I0IIR8)
  1-(5-phospho-beta-D-ribosyl)-5'-AMP + H2O = 1-(5-phospho-beta-D-ribosyl)-5-[(5-phospho-beta-D-ribosylamino)methylideneamino]imidazole-4-carboxamide [RHEA:20049]
  1-(5-phospho-beta-D-ribosyl)-ATP + H2O = 1-(5-phospho-beta-D-ribosyl)-5'-AMP + diphosphate + H(+) [RHEA:22828]
Step 4 of 9: 1-(5-phosphoribosyl)-5-[(5-phosphoribosylamino)methylideneamino]imidazole-4-carboxamide isomerase (EC 5.3.1.16). Genes: hisA (PSMK_23990, I0IH20)
  1-(5-phospho-beta-D-ribosyl)-5-[(5-phospho-beta-D-ribosylamino)methylideneamino]imidazole-4-carboxamide = 5-[(5-phospho-1-deoxy-D-ribulos-1-ylimino)methylamino]-1-(5-phospho-beta-D-ribosyl)imidazole-4-carboxamide [RHEA:15469]
Step 5 of 9: imidazole glycerol-phosphate synthase (EC 4.3.2.10). Genes: hisF (PSMK_26380, I0IHQ9)
  5-[(5-phospho-1-deoxy-D-ribulos-1-ylimino)methylamino]-1-(5-phospho-beta-D-ribosyl)imidazole-4-carboxamide + L-glutamine = D-erythro-1-(imidazol-4-yl)glycerol 3-phosphate + 5-amino-1-(5-phospho-beta-D-ribosyl)imidazole-4-carboxamide + L-glutamate + H(+) [RHEA:24793]
Step 5 of 9: imidazole glycerol-phosphate synthase (EC 4.3.2.10); glutaminase (EC 3.5.1.2). Genes: hisH (PSMK_15970, I0IER8)
  5-[(5-phospho-1-deoxy-D-ribulos-1-ylimino)methylamino]-1-(5-phospho-beta-D-ribosyl)imidazole-4-carboxamide + L-glutamine = D-erythro-1-(imidazol-4-yl)glycerol 3-phosphate + 5-amino-1-(5-phospho-beta-D-ribosyl)imidazole-4-carboxamide + L-glutamate + H(+) [RHEA:24793]
  L-glutamine + H2O = L-glutamate + NH4(+) [RHEA:15889]
Step 6 of 9: imidazoleglycerol-phosphate dehydratase (EC 4.2.1.19). Genes: hisB (PSMK_22170, I0IGI8)
  D-erythro-1-(imidazol-4-yl)glycerol 3-phosphate = 3-(imidazol-4-yl)-2-oxopropyl phosphate + H2O [RHEA:11040]
